Ribosome - Lysinibacillus capsici
KEGG pathway lcap03010
Organism: Lysinibacillus capsici (Prokaryotes > Bacteria > Bacilli > Lysinibacillus)
Genes are placed on KEGG's reference pathway by orthology. The organism may not use every step.
Class: Genetic Information Processing > Translation

Genes:
* ICJ70_00035: 16S ribosomal RNA [K01977]
* ICJ70_00205: 16S ribosomal RNA [K01977]
* ICJ70_00240: 16S ribosomal RNA [K01977]
* ICJ70_01735: 16S ribosomal RNA [K01977]
* ICJ70_03250: 16S ribosomal RNA [K01977]
* ICJ70_03750: 16S ribosomal RNA [K01977]
* ICJ70_04405: 16S ribosomal RNA [K01977]
* ICJ70_06115: 16S ribosomal RNA [K01977]
* ICJ70_23335: 16S ribosomal RNA [K01977]
* ICJ70_23895: 16S ribosomal RNA [K01977]
* ICJ70_23955: 16S ribosomal RNA [K01977]
* ICJ70_24265: 16S ribosomal RNA [K01977]
* ICJ70_00030: 23S ribosomal RNA [K01980]
* ICJ70_00200: 23S ribosomal RNA [K01980]
* ICJ70_00225: 23S ribosomal RNA [K01980]
* ICJ70_01740: 23S ribosomal RNA [K01980]
* ICJ70_03255: 23S ribosomal RNA [K01980]
* ICJ70_03755: 23S ribosomal RNA [K01980]
* ICJ70_04410: 23S ribosomal RNA [K01980]
* ICJ70_06120: 23S ribosomal RNA [K01980]
* ICJ70_23330: 23S ribosomal RNA [K01980]
* ICJ70_23880: 23S ribosomal RNA [K01980]
* ICJ70_23950: 23S ribosomal RNA [K01980]
* ICJ70_24260: 23S ribosomal RNA [K01980]
* rrf (ICJ70_00025): 5S ribosomal RNA [K01985]
* rrf (ICJ70_00195): 5S ribosomal RNA [K01985]
* rrf (ICJ70_00220): 5S ribosomal RNA [K01985]
* rrf (ICJ70_01745): 5S ribosomal RNA [K01985]
* rrf (ICJ70_03260): 5S ribosomal RNA [K01985]
* rrf (ICJ70_03760): 5S ribosomal RNA [K01985]
* rrf (ICJ70_04415): 5S ribosomal RNA [K01985]
* rrf (ICJ70_06125): 5S ribosomal RNA [K01985]
* rrf (ICJ70_06255): 5S ribosomal RNA [K01985]
* rrf (ICJ70_23325): 5S ribosomal RNA [K01985]
* rrf (ICJ70_23875): 5S ribosomal RNA [K01985]
* rrf (ICJ70_23945): 5S ribosomal RNA [K01985]
* rrf (ICJ70_24255): 5S ribosomal RNA [K01985]
* rpsA (ICJ70_17410): 30S ribosomal protein S1 [K02945]
* rpsB (ICJ70_19095): 30S ribosomal protein S2 [K02967]
* rpsC (ICJ70_01260): 30S ribosomal protein S3 [K02982]
* rpsD (ICJ70_06895): 30S ribosomal protein S4 [K02986]
* rpsE (ICJ70_01315): 30S ribosomal protein S5 [K02988]
* ICJ70_00365: 30S ribosomal protein S6 [K02990]
* rpsG (ICJ70_01185): 30S ribosomal protein S7 [K02992]
* rpsH (ICJ70_01300): 30S ribosomal protein S8 [K02994]
* rpsI (ICJ70_01400): 30S ribosomal protein S9 [K02996]
* rpsJ (ICJ70_01225): 30S ribosomal protein S10 [K02946]
* rpsK (ICJ70_01360): 30S ribosomal protein S11 [K02948]
* rpsL (ICJ70_01180): 30S ribosomal protein S12 [K02950]
* rpsM (ICJ70_01355): 30S ribosomal protein S13 [K02952]
* ICJ70_01295: type Z 30S ribosomal protein S14 [K02954]
* rpsO (ICJ70_19000): 30S ribosomal protein S15 [K02956]
* rpsP (ICJ70_19375): 30S ribosomal protein S16 [K02959]
* rpsQ (ICJ70_01275): 30S ribosomal protein S17 [K02961]
* rpsR (ICJ70_00375): 30S ribosomal protein S18 [K02963]
* rpsS (ICJ70_01250): 30S ribosomal protein S19 [K02965]
* ICJ70_08480: 30S ribosomal protein S20 [K02968]
* ICJ70_08745: 30S ribosomal protein S21 [K02970]
* rplA (ICJ70_01145): 50S ribosomal protein L1 [K02863]
* rplB (ICJ70_01245): 50S ribosomal protein L2 [K02886]
* rplC (ICJ70_01230): 50S ribosomal protein L3 [K02906]
* rplD (ICJ70_01235): 50S ribosomal protein L4 [K02926]
* rplE (ICJ70_01290): 50S ribosomal protein L5 [K02931]
* rplF (ICJ70_01305): 50S ribosomal protein L6 [K02933]
* ICJ70_01175: ribosomal L7Ae/L30e/S12e/Gadd45 family protein [K07590]
* rplI (ICJ70_00405): 50S ribosomal protein L9 [K02939]
* ICJ70_01150: 50S ribosomal protein L10 [K02864]
* rplK (ICJ70_01140): 50S ribosomal protein L11 [K02867]
* rplL (ICJ70_01155): 50S ribosomal protein L7/L12 [K02935]
* rplM (ICJ70_01395): 50S ribosomal protein L13 [K02871]
* rplN (ICJ70_01280): 50S ribosomal protein L14 [K02874]
* rplO (ICJ70_01325): 50S ribosomal protein L15 [K02876]
* rplP (ICJ70_01265): 50S ribosomal protein L16 [K02878]
* rplQ (ICJ70_01370): 50S ribosomal protein L17 [K02879]
* rplR (ICJ70_01310): 50S ribosomal protein L18 [K02881]
* rplS (ICJ70_19355): 50S ribosomal protein L19 [K02884]
* rplT (ICJ70_07170): 50S ribosomal protein L20 [K02887]
* rplU (ICJ70_08000): 50S ribosomal protein L21 [K02888]
* rplV (ICJ70_01255): 50S ribosomal protein L22 [K02890]
* rplW (ICJ70_01240): 50S ribosomal protein L23 [K02892]
* rplX (ICJ70_01285): 50S ribosomal protein L24 [K02895]
* ICJ70_10400: 50S ribosomal protein L25/general stress protein Ctc [K02897]
* ICJ70_24125: 50S ribosomal protein L25/general stress protein Ctc [K02897]
* rpmA (ICJ70_08010): 50S ribosomal protein L27 [K02899]
* ICJ70_19505: 50S ribosomal protein L28 [K02902]
* rpmC (ICJ70_01270): 50S ribosomal protein L29 [K02904]
* rpmD (ICJ70_01320): 50S ribosomal protein L30 [K02907]
* rpmE (ICJ70_21525): 50S ribosomal protein L31 [K02909]
* rpmF (ICJ70_19865): 50S ribosomal protein L32 [K02911]
* rpmG (ICJ70_01125): 50S ribosomal protein L33 [K02913]
* rpmG (ICJ70_02435): 50S ribosomal protein L33 [K02913]
* rpmG (ICJ70_09205): 50S ribosomal protein L33 [K02913]
* rpmH (ICJ70_00280): 50S ribosomal protein L34 [K02914]
* rpmI (ICJ70_07165): 50S ribosomal protein L35 [K02916]
* rpmJ (ICJ70_01350): 50S ribosomal protein L36 [K02919]
